Pathway: Homologous recombination - Clavibacter seminis
KEGG pathway csei03440
Organism: Clavibacter seminis (Prokaryotes > Bacteria > Actinomycetota > Clavibacter)
Derived from the reference map by orthology, which does not show that the pathway is active here.
Only part of this genome's gene assignments is listed here.
Class: Genetic Information Processing > Replication and repair

Homologous recombination (HR) is essential for the accurate repair of DNA double-strand breaks (DSBs), potentially lethal lesions. HR takes place in the late S-G2 phase of the cell cycle and involves the generation of a single-stranded region of DNA, followed by strand invasion, formation of a Holliday junction, DNA synthesis using the intact strand as a template, branch migration and resolution. It is investigated that RecA/Rad51 family proteins play a central role. The breast cancer susceptibility protein Brca2 and the RecQ helicase BLM (Bloom syndrome mutated) are tumor suppressors that maintain genome integrity, at least in part, through HR.

Genes
ruvC (KYT88_09435): crossover junction endodeoxyribonuclease RuvC [K01159; EC 3.1.21.10]
KYT88_13025: replicative DNA helicase [K02314; EC 5.6.2.3]
dnaB (KYT88_15520): (GenBank) replicative DNA helicase [K02314; EC 5.6.2.3]
dnaG (KYT88_08215): (GenBank) DNA primase [K02316; EC 2.7.7.101]
polA (KYT88_09125): (GenBank) DNA polymerase I [K02335; EC 2.7.7.7]
dnaE (KYT88_09635): (GenBank) DNA polymerase III subunit alpha [K02337; EC 2.7.7.7]
dnaN (KYT88_00010): (GenBank) DNA polymerase III subunit beta [K02338; EC 2.7.7.7]
holA (KYT88_08035): (GenBank) DNA polymerase III subunit delta [K02340; EC 2.7.7.7]
KYT88_04805: DNA polymerase III subunit delta' [K02341; EC 2.7.7.7]
KYT88_08925: 3'-5' exonuclease [K02342; EC 2.7.7.7]
KYT88_11575: 3'-5' exonuclease [K02342; EC 2.7.7.7]
KYT88_12725: 3'-5' exoribonuclease [K02342; EC 2.7.7.7]
KYT88_04645: DNA polymerase III subunit gamma and tau [K02343; EC 2.7.7.7]
KYT88_15535: single-stranded DNA-binding protein [K03111]
ruvB (KYT88_09425): holliday junction DNA helicase RuvB [K03551; EC 5.6.2.4]
recA (KYT88_10520): recombination protein RecA [K03553]
recF (KYT88_00020): DNA replication and repair protein RecF [K03629]
recN (KYT88_10300): DNA repair protein RecN (Recombination protein N) [K03631]
KYT88_06215: ATP-dependent helicase [K03657; EC 5.6.2.4]
